Pyridoxal 5'-phosphate biosynthesis in Limnochorda pilosa

Class: Cofactor biosynthesis. Proteins placed by automatic annotation (unreviewed entries).

Member: pyridoxal 5'-phosphate synthase (glutamine hydrolyzing) (EC 4.3.3.6). Genes: pdxS (LIP_1094, A0A0K2SIJ4)
  aldehydo-D-ribose 5-phosphate + D-glyceraldehyde 3-phosphate + L-glutamine = pyridoxal 5'-phosphate + L-glutamate + phosphate + 3 H2O + H(+) [RHEA:31507]
Member: pyridoxal 5'-phosphate synthase (glutamine hydrolyzing) (EC 4.3.3.6); glutaminase (EC 3.5.1.2). Genes: pdxT (LIP_1093, A0A0K2SIN2)
  aldehydo-D-ribose 5-phosphate + D-glyceraldehyde 3-phosphate + L-glutamine = pyridoxal 5'-phosphate + L-glutamate + phosphate + 3 H2O + H(+) [RHEA:31507]
  L-glutamine + H2O = L-glutamate + NH4(+) [RHEA:15889]
